MapMan bin: Lipid metabolism > glycerolipid biosynthesis > phosphatidate > plastidial phosphatidate biosynthesis
Species: Oryza alta
Database: MapMan bin assignment (PLAZA 5.0)
Identifier: 5.2.1.1
Parent bin: Lipid metabolism > glycerolipid biosynthesis > phosphatidate
Child terms with annotated genes: Lipid metabolism > glycerolipid biosynthesis > phosphatidate > plastidial phosphatidate biosynthesis > dihydroxyacetone phosphate reductase (SFD1) (2); Lipid metabolism > glycerolipid biosynthesis > phosphatidate > plastidial phosphatidate biosynthesis > glycerol-3-phosphate acyltransferase (ATS1) (2); Lipid metabolism > glycerolipid biosynthesis > phosphatidate > plastidial phosphatidate biosynthesis > lysophosphatidate acyltransferase (ATS2) (2)

Lipid metabolism > glycerolipid biosynthesis > phosphatidate > plastidial phosphatidate biosynthesis > dihydroxyacetone phosphate reductase (SFD1) (2):
- GWHGAZTO042678
- GWHGAZTO090351

Lipid metabolism > glycerolipid biosynthesis > phosphatidate > plastidial phosphatidate biosynthesis > glycerol-3-phosphate acyltransferase (ATS1) (2):
GWHGAZTO009989 GWHGAZTO062227

Lipid metabolism > glycerolipid biosynthesis > phosphatidate > plastidial phosphatidate biosynthesis > lysophosphatidate acyltransferase (ATS2) (2):
- GWHGAZTO009218
- GWHGAZTO061532
